# beta-Lactam resistance - Sphingomonas sp. KC8
KEGG pathway spkc01501
Organism: Sphingomonas sp. KC8 (Prokaryotes > Bacteria > Alphaproteobacteria > Sphingomonas)
Genes are placed on KEGG's reference pathway by orthology. The organism may not use every step.
Class: Human Diseases > Drug resistance: antimicrobial

[Interactions and regulation (reference wiring, genes placed by orthology)]
KC8_18315 [ampC] inhibits beta-Lactam antibiotics.
beta-Lactam antibiotics indirectly activates KC8_03200 [ampG].
KC8_03200 [ampG] indirectly activates KC8_09065 [nagZ].

[Genes]
KC8_03200: MFS transporter [K08218]
KC8_09065: beta-N-acetylhexosaminidase [K01207; EC 3.2.1.52]
KC8_18315: serine hydrolase [K01467; EC 3.5.2.6]
